Glycogen synthesis

Organism: Caenorhabditis elegans
Source: Reactome R-CEL-3322077; GO: glycogen biosynthetic process (GO:0005978)

Inferred computationally, by protein orthology, from the curated human pathway; names of forms and residue numbers follow that pathway's proteins.

Part of: Glycogen metabolism

PMID: 22248338, 18651836, 9806880

Steps, following the curated links (steps without a link are placed after those that make their inputs):

Step 1: PGM1:Mg2+ isomerises G6P to G1P
Equation: G6P => G1P
Location: cytosol
Catalyst: PGM1:Mg2+, phosphoglucomutase activity (EC 5.4.2.2)
Where:
  G6P = alpha-D-glucose 6-phosphate(2-)
  G1P = alpha-D-glucose 1-phosphate(2-)
  PGM1:Mg2+ = complex of pgm-1, Mg2+
PMID: 4829444, 7902568
Follows, from another pathway: HK1,2,3,GCK,HKDC1 phosphorylate Glc to form G6P (in Glycolysis)
Leads to: step 2

Step 2: UTP + D-glucose 1-phosphate => pyrophosphate + UDP-glucose
Equation: H+ + UTP + G1P => PPi + UDP-Glc
Location: cytosol
Catalyst: 8xUGP2, UTP:glucose-1-phosphate uridylyltransferase activity (EC 2.7.7.9)
Where:
  UDP-Glc = UDP-alpha-D-glucose(2-)
  8xUGP2 = complex of 8 UGP2 (rml-1)
PMID: 8631325, 5348606, 5427280
Leads to: step 13, step 16, step 3, step 8
Leads on, in another pathway, to: PPA1 hydrolyzes pyrophosphate to orthophosphate (in Cytosolic tRNA aminoacylation); UDP-glucose is oxidised to UDP-glucuronate (in Formation of the active cofactor, UDP-glucuronate)

Step 3: Autoglucosylation of GYG1 complexed with GYS1-a
Equation: GYG1:GYS1-a tetramer + 8 UDP-Glc => oligoGlc-GYG1:GYS1-a tetramer + 8 H+ + 8 UDP
Location: cytosol
Catalyst: GYG1:GYS1-a tetramer, glycogenin glucosyltransferase activity (active unit: Homologues of GYG1) (EC 2.4.1.186)
Where:
  GYG1:GYS1-a tetramer = complex of 2 GYS1 (gsy-1), 2 Homologues of GYG1, Mg2+
  Homologues of GYG1 = any of GYG1 (T10B10.8), GYG1 (gyg-1), gyg-2
  oligoGlc-GYG1:GYS1-a tetramer = complex of 2 Homologues of oligo((1,4)-alpha-glucosyl) GYG1, 2 GYS1 (gsy-1), Mg2+
  Homologues of oligo((1,4)-alpha-glucosyl) GYG1 = any of oligo((1,4)-alpha-glucosyl) GYG1 (T10B10.8), oligo((1,4)-alpha-glucosyl) GYG1 (gyg-1), gyg-2 {O4'-glucosyl-L-tyrosine at 195}
  oligo((1,4)-alpha-glucosyl) GYG1 (T10B10.8): with O4'-glucosyl-L-tyrosine at 195
  oligo((1,4)-alpha-glucosyl) GYG1 (gyg-1): with O4'-glucosyl-L-tyrosine at 195
PMID: 22248338, 20357282
Leads to: step 4

Step 4: GYS1 catalyzes the polyglucosylation of oligoGlc-GYG1
Equation: oligoGlc-GYG1:GYS1-a tetramer + 8 UDP-Glc => 8 H+ + 8 UDP + polyGlc-GYG1:GYS1-a tetramer
Location: cytosol
Catalyst: oligoGlc-GYG1:GYS1-a tetramer, alpha-1,4-glucan glucosyltransferase (UDP-glucose donor) activity (active unit: GYS1 (gsy-1)) (EC 2.4.1.11)
Where:
  polyGlc-GYG1:GYS1-a tetramer = complex of 2 GYS1 (gsy-1), Mg2+, 2 Homologues of poly((1,4)-alpha-glucosyl)GYG1
  Homologues of poly((1,4)-alpha-glucosyl)GYG1 = any of poly((1,4)-alpha-glucosyl)GYG1 (T10B10.8), poly((1,4)-alpha-glucosyl)GYG1 (gyg-1), gyg-2 {O4'-glucosyl-L-tyrosine at 195}
  poly((1,4)-alpha-glucosyl)GYG1 (T10B10.8): with O4'-glucosyl-L-tyrosine at 195
  poly((1,4)-alpha-glucosyl)GYG1 (gyg-1): with O4'-glucosyl-L-tyrosine at 195
PMID: 19699667, 22248338
Leads to: step 5

Step 5: GBE1 catalyzes branch formation in polyGlc-GYG1 complexed with GYS1-a
Equation: polyGlc-GYG1:GYS1-a tetramer => glycogen-GYG1:GYS1-a tetramer
Location: cytosol
Catalyst: GBE1 (T04A8.7), 1,4-alpha-glucan branching enzyme activity (EC 2.4.1.18)
Where:
  glycogen-GYG1:GYS1-a tetramer = complex of 2 GYS1 (gsy-1), Mg2+, 2 Homologues of glycogen-GYG1
  Homologues of glycogen-GYG1 = any of glycogen-GYG1 (T10B10.8), glycogen-GYG1 (gyg-1), gyg-2 {O4'-glucosyl-L-tyrosine at 195}
  glycogen-GYG1 (T10B10.8): with O4'-glucosyl-L-tyrosine at 195
  glycogen-GYG1 (gyg-1): with O4'-glucosyl-L-tyrosine at 195
PMID: 8613547, 22248338
Leads to: step 6

Step 6: PPP1R3C binds to glycogen:GYG1:GYS1
Equation: glycogen-GYG1:GYS1-a tetramer + PPP1R3C (H18N23.2) => PPP1R3C:glycogen-GYG1:GYS1-a tetramer
Location: cytosol
Catalyst: PPP1R3C (H18N23.2), protein-macromolecule adaptor activity
Where:
  PPP1R3C:glycogen-GYG1:GYS1-a tetramer = complex of 2 GYS1 (gsy-1), PPP1R3C (H18N23.2), Mg2+, 2 Homologues of glycogen-GYG1
PMID: 18070875
Leads to: step 7

Step 7: GYS1 catalyzes the incorporation of phosphoglucose into glycogen-GYG1
Equation: PPP1R3C:glycogen-GYG1:GYS1-a tetramer + UDP-Glc => H+ + PPP1R3C:phosphoglycogen-GYG1:GYS1-a tetramer + UMP
Location: cytosol
Catalyst: PPP1R3C:glycogen-GYG1:GYS1-a tetramer, glycogen synthase activity, transferring glucose-1-phosphate (active unit: GYS1 (gsy-1))
Where:
  PPP1R3C:phosphoglycogen-GYG1:GYS1-a tetramer = complex of 2 Homologues of polysaccharide-P-GYG1, 2 GYS1 (gsy-1), PPP1R3C (H18N23.2), Mg2+
  Homologues of polysaccharide-P-GYG1 = any of polysaccharide-P-GYG1 (T10B10.8), polysaccharide-P-GYG1 (gyg-1), gyg-2 {O4'-glucosyl-L-tyrosine at 195}
  polysaccharide-P-GYG1 (T10B10.8): with O4'-glucosyl-L-tyrosine at 195
  polysaccharide-P-GYG1 (gyg-1): with O4'-glucosyl-L-tyrosine at 195
  UMP = uridine 5'-monophosphate(2-)
PMID: 21356517, 25416783, 23663739, 26216881

Step 8: Autoglucosylation of GYG2 complexed with GYS2-a
Equation: 8 UDP-Glc + GYG2:GYS2-a tetramer => 8 H+ + 8 UDP + oligoGlc-GYG2:GYS2-a tetramer
Location: cytosol
Catalyst: GYG2:GYS2-a tetramer, glycogenin glucosyltransferase activity (active unit: GYG2 (gyg-1)) (EC 2.4.1.186)
Where:
  GYG2:GYS2-a tetramer = complex of 2 GYS2 (gsy-1), 2 GYG2 (gyg-1), Mg2+
  oligoGlc-GYG2:GYS2-a tetramer = complex of 2 oligo((1,4)-alpha-glycosyl) GYG2 (gyg-1), 2 GYS2 (gsy-1), Mg2+
  oligo((1,4)-alpha-glycosyl) GYG2 (gyg-1): with O4'-glucosyl-L-tyrosine at 228
PMID: 9346895, 22248338
Leads to: step 9

Step 9: GYS2 catalyzes the polyglucosylation of oligoGlc-GYG2
Equation: oligoGlc-GYG2:GYS2-a tetramer + 8 UDP-Glc => polyGlc-GYG2:GYS2-a tetramer + 8 H+ + 8 UDP
Location: cytosol
Catalyst: oligoGlc-GYG2:GYS2-a tetramer, alpha-1,4-glucan glucosyltransferase (UDP-glucose donor) activity (active unit: GYS2 (gsy-1)) (EC 2.4.1.11)
Where:
  polyGlc-GYG2:GYS2-a tetramer = complex of 2 GYS2 (gsy-1), 2 poly((1,4)-alpha-glucosyl)GYG2 (gyg-1), Mg2+
  poly((1,4)-alpha-glucosyl)GYG2 (gyg-1): with O4'-glucosyl-L-tyrosine at 228
PMID: 22248338, 9691087
Leads to: step 10

Step 10: GBE1 catalyzes branch formation in polyGlc-GYG2 complexed with GYS2-a
Equation: polyGlc-GYG2:GYS2-a tetramer => glycogen-GYG2:GYS2-a tetramer
Location: cytosol
Catalyst: GBE1 (T04A8.7), 1,4-alpha-glucan branching enzyme activity (EC 2.4.1.18)
Where:
  glycogen-GYG2:GYS2-a tetramer = complex of 2 GYS2 (gsy-1), 2 glycogen-GYG2 (gyg-1), Mg2+
  glycogen-GYG2 (gyg-1): with O4'-glucosyl-L-tyrosine at 228
PMID: 8613547, 22248338
Leads to: step 11

Step 11: PPP1R3C binds to glycogen:GYG2:GYS2
Equation: PPP1R3C (H18N23.2) + glycogen-GYG2:GYS2-a tetramer => PPP1R3C:glycogen-GYG2:GYS2-a tetramer
Location: cytosol
Catalyst: PPP1R3C (H18N23.2), protein-macromolecule adaptor activity
Where:
  PPP1R3C:glycogen-GYG2:GYS2-a tetramer = complex of 2 GYS2 (gsy-1), 2 glycogen-GYG2 (gyg-1), PPP1R3C (H18N23.2), Mg2+
PMID: 18070875
Leads to: step 12

Step 12: GYS2 catalyzes the incorporation of phosphoglucose into glycogen-GYG2
Equation: PPP1R3C:glycogen-GYG2:GYS2-a tetramer + UDP-Glc => H+ + PPP1R3C:phosphoglycogen-GYG2:GYS2-a tetramer + UMP
Location: cytosol
Catalyst: PPP1R3C:glycogen-GYG2:GYS2-a tetramer, glycogen synthase activity, transferring glucose-1-phosphate (active unit: GYS2 (gsy-1))
Where:
  PPP1R3C:phosphoglycogen-GYG2:GYS2-a tetramer = complex of 2 GYS2 (gsy-1), PPP1R3C (H18N23.2), 2 polysaccharide-P-GYG2 (gyg-1), Mg2+
  polysaccharide-P-GYG2 (gyg-1): with O4'-glucosyl-L-tyrosine at 228
PMID: 21356517, 25416783, 18070875, 23663739, 26216881

Step 13: Autoglucosylation of GYG1 complexed with GYS1-b
Equation: GYG1:GYS1-b tetramer + 8 UDP-Glc => 8 H+ + oligoGlc-GYG1:GYS1-b tetramer + 8 UDP
Location: cytosol
Catalyst: GYG1:GYS1-b tetramer, glycogenin glucosyltransferase activity (active unit: Homologues of GYG1) (EC 2.4.1.186)
Where:
  GYG1:GYS1-b tetramer = complex of 2 p-S-GYS1 (gsy-1), 2 Homologues of GYG1, Mg2+
  p-S-GYS1 (gsy-1): with O-phospho-L-serine
  oligoGlc-GYG1:GYS1-b tetramer = complex of 2 Homologues of oligo((1,4)-alpha-glucosyl) GYG1, 2 p-S-GYS1 (gsy-1), Mg2+
PMID: 22248338, 20357282
Leads to: step 14

Step 14: Phosphorylated GYS1 catalyzes the polyglucosylation of oligoGlc-GYG1
Equation: oligoGlc-GYG1:GYS1-b tetramer + 8 UDP-Glc => 8 H+ + polyGlc-GYG1:GYS1-b tetramer + 8 UDP
Location: cytosol
Catalyst: oligoGlc-GYG1:GYS1-b tetramer, alpha-1,4-glucan glucosyltransferase (UDP-glucose donor) activity (active unit: p-S-GYS1 (gsy-1)) (EC 2.4.1.11)
Positive regulators: G6P
Where:
  polyGlc-GYG1:GYS1-b tetramer = complex of 2 p-S-GYS1 (gsy-1), Mg2+, 2 Homologues of poly((1,4)-alpha-glucosyl)GYG1
PMID: 19699667, 22248338
Leads to: step 15

Step 15: GBE1 catalyzes branch formation in polyGlc-GYG1 complexed with GYS1-b
Equation: polyGlc-GYG1:GYS1-b tetramer => glycogen-GYG1:GYS1-b tetramer
Location: cytosol
Catalyst: GBE1 (T04A8.7), 1,4-alpha-glucan branching enzyme activity (EC 2.4.1.18)
Where:
  glycogen-GYG1:GYS1-b tetramer = complex of 2 p-S-GYS1 (gsy-1), Mg2+, 2 Homologues of glycogen-GYG1
PMID: 8613547, 22248338

Step 16: Autoglucosylation of GYG2 complexed with GYS2-b
Equation: GYG2:GYS2-b tetramer + 8 UDP-Glc => 8 H+ + 8 UDP + oligoGlc-GYG2:GYS2-b tetramer
Location: cytosol
Catalyst: GYG2:GYS2-b tetramer, glycogenin glucosyltransferase activity (active unit: GYG2 (gyg-1)) (EC 2.4.1.186)
Where:
  GYG2:GYS2-b tetramer = complex of 2 GYG2 (gyg-1), 2 p-S-GYS2 (gsy-1), Mg2+
  p-S-GYS2 (gsy-1): with O-phospho-L-serine
  oligoGlc-GYG2:GYS2-b tetramer = complex of 2 oligo((1,4)-alpha-glycosyl) GYG2 (gyg-1), 2 p-S-GYS2 (gsy-1), Mg2+
PMID: 9346895, 22248338

Step 17: EPM2A dimer dephosphorylates phosphoglycogen-GYG2
Equation: H2O + EPM2A:PPP1R3C:phosphoglycogen-GYG2:GYS2-a tetramer => Pi + EPM2A:PPP1R3C:glycogen-GYG2:GYS2-a tetramer
Location: cytosol
Catalyst: EPM2A:PPP1R3C:phosphoglycogen-GYG2:GYS2-a tetramer, carbohydrate phosphatase activity
Where:
  EPM2A:PPP1R3C:phosphoglycogen-GYG2:GYS2-a tetramer = complex of EPM2A dimer, 2 GYS2 (gsy-1), PPP1R3C (H18N23.2), 2 polysaccharide-P-GYG2 (gyg-1), Mg2+
  EPM2A dimer = complex of 2 Ghost homologue of EPM2A
  EPM2A:PPP1R3C:glycogen-GYG2:GYS2-a tetramer = complex of EPM2A dimer, 2 GYS2 (gsy-1), 2 glycogen-GYG2 (gyg-1), PPP1R3C (H18N23.2), Mg2+
PMID: 25544560, 18040046, 25538239

Step 18: EPM2A dimer dephosphorylates phosphoglycogen-GYG1
Equation: EPM2A:PPP1R3C:phosphoglycogen-GYG1:GYS1-a tetramer + H2O => EPM2A:PPP1R3C:glycogen-GYG1:GYS1-a tetramer + Pi
Location: cytosol
Catalyst: EPM2A:PPP1R3C:phosphoglycogen-GYG1:GYS1-a tetramer, carbohydrate phosphatase activity
Where:
  EPM2A:PPP1R3C:phosphoglycogen-GYG1:GYS1-a tetramer = complex of EPM2A dimer, 2 Homologues of polysaccharide-P-GYG1, 2 GYS1 (gsy-1), PPP1R3C (H18N23.2), Mg2+
  EPM2A:PPP1R3C:glycogen-GYG1:GYS1-a tetramer = complex of EPM2A dimer, 2 GYS1 (gsy-1), PPP1R3C (H18N23.2), Mg2+, 2 Homologues of glycogen-GYG1
PMID: 25544560, 18040046, 25538239

Genes (8): H18N23.2, T04A8.7, T10B10.8, gsy-1, gyg-1, gyg-2, pgm-1, rml-1